Cytoskeleton organisation > actin and tubulin folding > Prefoldin co-chaperone complex > component PFD5
Selaginella moellendorffii, MapMan bin assignment (PLAZA 5.0)

Identifier: 20.3.2.5
Parent bin: Cytoskeleton organisation > actin and tubulin folding > Prefoldin co-chaperone complex

Genes assigned to this bin (1):
- SMO114G0084
